Organism: Geodermatophilus aquaeductus. Proteins placed by automatic annotation (unreviewed entries).

Sub-pathway: IMP from hypoxanthine
Step 1 of 1: hypoxanthine phosphoribosyltransferase (EC 2.4.2.8). Genes: SAMN06273567_102728 (A0A521CVY6)
  GMP + diphosphate = guanine + 5-phospho-alpha-D-ribose 1-diphosphate [RHEA:25424]
  IMP + diphosphate = hypoxanthine + 5-phospho-alpha-D-ribose 1-diphosphate [RHEA:17973]

Pathway: IMP biosynthesis via salvage pathway (purine metabolism) in Geodermatophilus aquaeductus.
